RNA processing > organelle machinery > plastidial mRNA stabilisation
Utricularia gibba, MapMan bin assignment (PLAZA 5.0)

Identifier: 16.11.2
Parent bin: RNA processing > organelle machinery
Child terms with annotated genes: RNA processing > organelle machinery > plastidial mRNA stabilisation > ribonucleoprotein (CP29) (3); RNA processing > organelle machinery > plastidial mRNA stabilisation > ribonucleoprotein (CP31) (3)

RNA processing > organelle machinery > plastidial mRNA stabilisation > ribonucleoprotein (CP29) (3):
unitig_578.g16042, unitig_578.g15799, unitig_8.g4955

RNA processing > organelle machinery > plastidial mRNA stabilisation > ribonucleoprotein (CP31) (3):
unitig_0.g1413, unitig_26.g8808, unitig_61.g26469
